# Protein modification > phosphorylation > CMGC protein kinase superfamily > CK-II protein kinase heterodimer

Organism: Hordeum vulgare
Source: MapMan bin assignment (PLAZA 5.0)

Protein modification > phosphorylation > CMGC protein kinase superfamily > CK-II protein kinase heterodimer > catalytic subunit alpha (4):
- Horvu_MOREX_2H01G379700
- Horvu_MOREX_4H01G395200
- Horvu_MOREX_5H01G579400
- Horvu_MOREX_5H01G580500

Protein modification > phosphorylation > CMGC protein kinase superfamily > CK-II protein kinase heterodimer > regulatory subunit beta (4):
- Horvu_MOREX_1H01G349500
- Horvu_MOREX_4H01G552400
- Horvu_MOREX_2H01G335500
- Horvu_MOREX_2H01G566800

Identifier: 18.4.3.9
Parent bin: Protein modification > phosphorylation > CMGC protein kinase superfamily
Child terms with annotated genes: Protein modification > phosphorylation > CMGC protein kinase superfamily > CK-II protein kinase heterodimer > catalytic subunit alpha (4); Protein modification > phosphorylation > CMGC protein kinase superfamily > CK-II protein kinase heterodimer > regulatory subunit beta (4)
